Solute transport > carrier-mediated transport > MFS superfamily > DHA-1 family > metal chelator transporter (ZIF/TOM)
Selaginella moellendorffii, MapMan bin assignment (PLAZA 5.0)

Identifier: 24.2.2.2.1
Parent bin: Solute transport > carrier-mediated transport > MFS superfamily > DHA-1 family

Genes assigned to this bin (10):
- SMO014G0002
- SMO111G0049
- SMO118G0410
- SMO137G0303
- SMO137G0325
- SMO143G0146
- SMO246G0004
- SMO304G0070
- SMO343G0160
- SMO367G1079
